Organism: Lynx canadensis. Proteins placed by automatic annotation (unreviewed entries).

Sub-pathway: D-glyceraldehyde 3-phosphate and acetaldehyde from 2-deoxy-alpha-D-ribose 1-phosphate
Step 2 of 2: deoxyribose-phosphate aldolase (EC 4.1.2.4). Genes: DERA (A0A667GFL4)
  2-deoxy-D-ribose 5-phosphate = D-glyceraldehyde 3-phosphate + acetaldehyde [RHEA:12821]

Pathway: 2-deoxy-D-ribose 1-phosphate degradation (carbohydrate degradation) in Lynx canadensis.
